L-lysine biosynthesis I in Paragemmobacter aquarius
Subsystem of Gemmobacter-aquarius (paromita98/RECONSTRUCTION-OF-GENOME-SCALE-METABOLIC-MODEL), a genome-scale metabolic model of Paragemmobacter aquarius. It holds 10 reactions and 8 genes.

1. ATP:L-aspartate 4-phosphotransferase (rxn00337_c0), EC 2.7.2.4
   ATP + L-Aspartate <=> ADP + 4-Phospho-L-aspartate  (cytosol)
   Genes: NZ_CP028918_1_2387166_2388395
   KEGG R00480; MetaNetX MNXR96085

2. L-Aspartate-4-semialdehyde:NADP+ oxidoreductase (phosphorylating) (rxn01643_c0), EC 1.2.1.11
   Phosphate + NADP + L-Aspartate4-semialdehyde <=> H+ + NADPH + 4-Phospho-L-aspartate  (cytosol)
   Genes: NZ_CP028918_1_205727_204735
   KEGG R02291; MetaNetX MNXR96039

3. L-Aspartate-4-semialdehyde hydro-lyase (adding pyruvate and cyclizing) (rxn01644_c0), EC 4.3.3.7, 4.2.1.52
   Pyruvate + L-Aspartate4-semialdehyde => H2O + H+ + (2S,4S)-4-Hydroxy-2,3,4,5-tetrahydrodipicolinate  (cytosol)
   Genes: NZ_CP028918_1_347732_348601

4. 2,3,4,5-Tetrahydrodipicolinate:NAD+ oxidoreductase (rxn02928_c0), EC 1.17.1.8, 1.3.1.26
   H+ + NADH + (2S,4S)-4-Hydroxy-2,3,4,5-tetrahydrodipicolinate => H2O + NAD + tetrahydrodipicolinate  (cytosol)
   Genes: NZ_CP028918_1_37532_36744

5. Succinyl-CoA:2,3,4,5-tetrahydropyridine-2,6-dicarboxylate N-succinyltransferase (rxn03031_c0), EC 2.3.1.117
   H2O + Succinyl-CoA + tetrahydrodipicolinate => CoA + N-Succinyl-L-2-amino-6-oxopimelate  (cytosol)
   Genes: NZ_CP028918_1_2913186_2912362
   KEGG R04365; MetaNetX MNXR104806

6. N-Succinyl-L-2,6-diaminoheptanedioate:2-oxoglutarate amino-transferase (rxn03087_c0), EC 2.6.1.17
   2-Oxoglutarate + N-Succinyl-L-2,6-diaminopimelate <=> L-Glutamate + N-Succinyl-L-2-amino-6-oxopimelate  (cytosol)
   Genes: NZ_CP028918_1_2634233_2633073
   KEGG R04475; MetaNetX MNXR104301

7. 2,3,4,5-Tetrahydrodipicolinate:NADP+ oxidoreductase (rxn02929_c0), EC 1.17.1.8, 1.3.1.26
   H+ + NADPH + (2S,4S)-4-Hydroxy-2,3,4,5-tetrahydrodipicolinate => H2O + NADP + tetrahydrodipicolinate  (cytosol)
   Genes: NZ_CP028918_1_37532_36744

8. N-Succinyl-LL-2,6-diaminoheptanedioate amidohydrolase (rxn01973_c0), EC 3.5.1.18
   H2O + N-Succinyl-L-2,6-diaminopimelate => Succinate + LL-2,6-Diaminopimelate  (cytosol)
   Genes: NZ_CP028918_1_2908852_2907716
   KEGG R02734; MetaNetX MNXR104300

9. LL-2,6-Diaminoheptanedioate 2-epimerase (rxn01974_c0), EC 5.1.1.7
   LL-2,6-Diaminopimelate <=> meso-2,6-Diaminopimelate  (cytosol)
   KEGG R02735; MetaNetX MNXR97143

10. meso-2,6-diaminoheptanedioate carboxy-lyase (L-lysine-forming) (rxn00313_c0), EC 4.1.1.20
   H+ + meso-2,6-Diaminopimelate => CO2 + L-Lysine  (cytosol)
   Genes: NZ_CP028918_1_3334432_3335682
   KEGG R00451; MetaNetX MNXR97141

Genes: NZ_CP028918_1_3334432_3335682, NZ_CP028918_1_2387166_2388395, NZ_CP028918_1_205727_204735, NZ_CP028918_1_347732_348601, NZ_CP028918_1_2908852_2907716, NZ_CP028918_1_37532_36744, NZ_CP028918_1_2913186_2912362, NZ_CP028918_1_2634233_2633073